Tetrahydrobiopterin biosynthesis in Himantopus himantopus

Class: Cofactor biosynthesis. Proteins placed by automatic annotation (unreviewed entries).

Other members. Genes: Pts (HIMHIM_R02359, A0A7L1LI96)
